Organism: Knoellia koreensis. Proteins placed by automatic annotation (unreviewed entries).

Member: UDP-N-acetylglucosamine diphosphorylase (EC 2.7.7.23); glucosamine-1-phosphate N-acetyltransferase (EC 2.3.1.157). Genes: glmU (HJG52_11800, A0A849HGZ8)
  N-acetyl-alpha-D-glucosamine 1-phosphate + UTP + H(+) = UDP-N-acetyl-alpha-D-glucosamine + diphosphate [RHEA:13509]
  alpha-D-glucosamine 1-phosphate + acetyl-CoA = N-acetyl-alpha-D-glucosamine 1-phosphate + CoA + H(+) [RHEA:13725]

Pathway: LPS lipid A biosynthesis (bacterial outer membrane biogenesis) in Knoellia koreensis.
